One subsystem of EMBL GEMs Streptomyces griseofuscus NRRL B 5429, a genome-scale metabolic model of Streptomyces griseofuscus NRRL B 5429: 6 reactions and 11 genes.
The model file names no subsystems; reactions are grouped by the subsystem or pathway that their identifiers have in BiGG, VMH, KEGG or MetaCyc, so a group may be only a fragment of its pathway.

1. Fumarate reductase / succinate dehydrogenase (irreversible) (periplasmic, membrane potential dissipating)
   Menaquinone 8 [cytosol] + Succinate [cytosol] + 2 H+ [periplasm] -> Fumarate [cytosol] + 2 H+ [cytosol] + Menaquinol 8 [cytosol]
   Genes: HEP81_RS04375 [WP_037656952_1] and HEP81_RS04370 [WP_037656954_1] and HEP81_RS04365 [WP_037656955_1]

2. Glycerol-3-phosphate dehydrogenase (FAD), EC 1.1.99.5
   Flavin adenine dinucleotide oxidized + Glycerol 3-phosphate -> Dihydroxyacetone phosphate + Flavin adenine dinucleotide reduced  (cytosol)
   Genes: HEP81_RS30415 [WP_037661967_1]

3. Gamma-hydroxybutyrate dehydrogenase (NADPH), EC 1.1.1.-, 1.1.1.
   H+ + Nicotinamide adenine dinucleotide phosphate - reduced + Succinic semialdehyde <-> Gamma-hydroxybutyrate + Nicotinamide adenine dinucleotide phosphate  (cytosol)
   Genes: WP_037654922.1

4. Isobutyryl-CoA mutase, EC 5.4.99.13
   Butanoyl-CoA <-> Isobutyryl-CoA  (cytosol)
   Genes: HEP81_RS15680 [WP_037655955_1] and HEP81_RS15365 [WP_037656050_1]

5. Inositol 2-dehydrogenase, EC 1.1.1.18
   Myo-Inositol + Nicotinamide adenine dinucleotide -> H+ + Nicotinamide adenine dinucleotide - reduced + 2-Inosose  (cytosol)
   Genes: HEP81_RS02355 [WP_037652029_1] or HEP81_RS34850 [WP_037655653_1] or HEP81_RS08505 [WP_037659815_1]

6. Pyruvate,phosphate dikinase., EC 2.7.9.1
   ATP + Phosphate + Pyruvate -> AMP + H+ + Phosphoenolpyruvate + Diphosphate  (cytosol)
   Genes: ppdK [WP_037655177_1]

Subsystem: Central Metabolism